Clusters of the STRING functional association network
Organism: Rossellomorea marisflavi

Mixed, incl. ABC-2 family transporter protein, and Domain of unknown function DUF4162: AF331_13110, AF331_13105, AF331_13100, AF331_10895, AF331_10890, AF331_10885, AF331_10880, AF331_10875, AF331_10870, AF331_10865, AF331_10860, AF331_10485, AF331_10480, AF331_01605, AF331_01600, AF331_01595, AF331_01590, AF331_01585
Mixed, incl. ABC-2 family transporter protein, and Putative adhesin: AF331_13110, AF331_13105, AF331_13100, AF331_10485, AF331_10480, AF331_01605, AF331_01600, AF331_01595, AF331_01590, AF331_01585
Mixed, incl. ABC-2 family transporter protein, and Transcription regulator HTH, GntR: AF331_01605, AF331_01600, AF331_01595, AF331_01590, AF331_01585
Mixed, incl. DoxX-like family, and Phosphonate and phosphinate metabolism: AF331_10895, AF331_10890, AF331_10885, AF331_10880, AF331_10875, AF331_10870, AF331_10865, AF331_10860
Mostly uncharacterized, incl. Bacterial ABC transporter EcsB, and Transmembrane secretion effector: AF331_10585, GCA_900166615_01774, AF331_10165, AF331_10160, AF331_10155, AF331_10150, AF331_10145, AF331_10140, GCA_900166615_01864, AF331_10130, AF331_05225, AF331_05220, AF331_05215, AF331_05210, AF331_05205
Mixed, incl. Transcription regulator HTH, GntR, and ABC transporter-like, ATP-binding domain: AF331_10165, AF331_10160, AF331_10155, AF331_10150, AF331_10145, AF331_10140
Mixed, incl. Bacterial ABC transporter EcsB, and Transmembrane secretion effector: AF331_05225, AF331_05220, AF331_05215, AF331_05210, AF331_05205
Mostly uncharacterized, incl. Domain of unknown function (DUF4162), and L-methylmalonyl-CoA metabolic process: AF331_11075, AF331_11070, AF331_11065, AF331_11060, AF331_11055, GCA_900166615_01677, AF331_11045, AF331_11040, AF331_11035, AF331_11030, AF331_11025, AF331_11020
Mixed, incl. Domain of unknown function (DUF4162), and ABC-2 family transporter protein: GCA_900166615_01677, AF331_11045, AF331_11040, AF331_11035, AF331_11030
Mixed, incl. L-methylmalonyl-CoA metabolic process, and Nitrogen utilization: AF331_11075, AF331_11070, AF331_11065, AF331_11060, AF331_11055
Mixed, incl. Thiamine biosynthetic process, and ABC transporter, CbiO/EcfA subunit: AF331_19715, GCA_900166615_00769, ecfT, cbiO, cbiO-2, AF331_15080, AF331_15075, AF331_15070, AF331_15065, AF331_15060, AF331_15055, AF331_15050, AF331_15045, AF331_10855, htpX, selO, thiM, thiE, GCA_900166615_02168, GCA_900166615_02169, AF331_16545, AF331_16550, AF331_16555, AF331_16560, AF331_16570, GCA_900166615_03365, AF331_04620, AF331_04615, thiG, AF331_04605, AF331_04600, AF331_04595, AF331_04590, AF331_00250
Mixed, incl. Thiamine biosynthetic process, and ABC transporter, CbiO/EcfA subunit: AF331_19715, GCA_900166615_00769, ecfT, cbiO, cbiO-2, AF331_10855, htpX, selO, thiM, thiE, GCA_900166615_02168, GCA_900166615_02169, AF331_16545, AF331_16550, AF331_16555, AF331_16560, AF331_16570, GCA_900166615_03365, AF331_04620, AF331_04615, thiG, AF331_04605, AF331_04600, AF331_04595, AF331_04590, AF331_00250
Thiamine biosynthetic process: AF331_19715, thiM, thiE, GCA_900166615_03365, AF331_04620, AF331_04615, thiG, AF331_04605, AF331_04600, AF331_04595, AF331_04590
Thiamine biosynthetic process: AF331_19715, thiM, thiE, AF331_04620, AF331_04595, AF331_04590
Mixed, incl. ABC transporter, CbiO/EcfA subunit, and Cobalt transport protein: GCA_900166615_00769, ecfT, cbiO, cbiO-2, GCA_900166615_02168, GCA_900166615_02169, AF331_16545, AF331_16550, AF331_16555, AF331_16560, AF331_00250
Mixed, incl. Cell outer membrane, and Cobalt transport protein: GCA_900166615_02168, GCA_900166615_02169, AF331_16545, AF331_16550, AF331_16555
ABC transporter, CbiO/EcfA subunit, and BioY family: GCA_900166615_00769, ecfT, cbiO, cbiO-2, AF331_00250
Mixed, incl. Threonine/Serine exporter, ThrE, and Pyrimidine-containing compound transmembrane transport: AF331_15080, AF331_15075, AF331_15070, AF331_15065, AF331_15060, AF331_15055, AF331_15050, AF331_15045
Mixed, incl. NIL domain, and NlpA lipoprotein: AF331_12180, AF331_12175, metN, metN-2, AF331_15685, AF331_15690, AF331_17235, AF331_17240, AF331_17245, AF331_17250, metN-3, AF331_17260, AF331_17265, AF331_17270, AF331_02140
NIL domain, and NlpA lipoprotein: metN-2, AF331_15685, AF331_15690, metN-3, AF331_17260, AF331_17265
Mixed, incl. Thioredoxin, and Ribonuclease M5 activity: AF331_17235, AF331_17240, AF331_17245, AF331_17250, AF331_17270, AF331_02140
Mixed, incl. DNA integration, and Transposition: GCA_900166615_00086, GCA_900166615_00087, AF331_20460, AF331_20450, AF331_20445, AF331_20440, AF331_20435, AF331_20430, AF331_20425, GCA_900166615_00134, AF331_20415, AF331_20410, AF331_19775, AF331_19765, AF331_18730, AF331_18725, AF331_15095, GCA_900166615_01021, GCA_900166615_01022, GCA_900166615_01046, GCA_900166615_01091, GCA_900166615_01092, AF331_10550, AF331_10545, GCA_900166615_01782, AF331_10535, AF331_10530, AF331_10525, GCA_900166615_02057, GCA_900166615_02058, GCA_900166615_02076, GCA_900166615_02270, AF331_17305, GCA_900166615_02638, GCA_900166615_02639, GCA_900166615_03990, GCA_900166615_03991
DNA integration, and Transposition: GCA_900166615_00086, GCA_900166615_00087, AF331_18730, AF331_18725, AF331_15095, GCA_900166615_01046, GCA_900166615_01091, GCA_900166615_01092, GCA_900166615_02057, GCA_900166615_02058, GCA_900166615_02076, GCA_900166615_02270, GCA_900166615_02638, GCA_900166615_02639, GCA_900166615_03990, GCA_900166615_03991
DNA integration: GCA_900166615_00086, GCA_900166615_00087, GCA_900166615_01091, GCA_900166615_01092, GCA_900166615_02057, GCA_900166615_02058
Transposition: AF331_15095, GCA_900166615_01046, GCA_900166615_02076, GCA_900166615_02270, GCA_900166615_02638, GCA_900166615_02639
Catalytic activity, acting on DNA, and CamS sex pheromone cAM373: gyrA, gyrB, AF331_21025, recF, yaaA, dnaN, dnaA, dnaB, ung, sfsA, pcrA, ligA, AF331_15240, AF331_15020, AF331_14640, AF331_13500, AF331_11715, recX, AF331_10040, dnaX, uvrB, uvrA, GCA_900166615_02552, topA, polC, recA, topB, mutS, mutL, lexA, AF331_05870, sbcD, AF331_05815, AF331_05600, gyrB-2, parC, AF331_04960, AF331_04545, AF331_04310, ku, AF331_03975, AF331_03545, AF331_03500, nth, dinG, AF331_03065, dinB, AF331_02615, nfo, dnaG, holA, GCA_900166615_04152, uvrC, AF331_01030, polA, dnaE, AF331_21665, AF331_21655
Mixed, incl. DNA replication, and DNA repair complex: gyrA, gyrB, AF331_21025, recF, yaaA, dnaN, dnaA, dnaB, pcrA, ligA, AF331_15240, AF331_14640, AF331_13500, AF331_11715, recX, dnaX, uvrB, uvrA, GCA_900166615_02552, topA, polC, recA, topB, mutS, mutL, lexA, AF331_05870, sbcD, AF331_05815, AF331_05600, gyrB-2, parC, AF331_04960, AF331_04310, AF331_03545, AF331_03500, dinG, AF331_03065, dinB, AF331_02615, dnaG, holA, GCA_900166615_04152, uvrC, polA, dnaE, AF331_21665, AF331_21655
Mixed, incl. Oxidoreductase activity, acting on a sulfur group of donors, NAD(P) as acceptor, and Transcription regulator HTH, GntR: AF331_20460, AF331_20450, AF331_20445, AF331_20440, AF331_20435, AF331_20430, AF331_20425, GCA_900166615_00134, AF331_20415, AF331_20410, AF331_10550, AF331_10545, GCA_900166615_01782, AF331_10535, AF331_10530, AF331_10525, AF331_17305
Mostly uncharacterized, incl. MacB-like periplasmic core domain, and Sulfite exporter TauE/SafE: AF331_20460, AF331_20450, AF331_20445, AF331_20440, AF331_20435, AF331_20430, AF331_20425, GCA_900166615_00134, AF331_20415, AF331_20410, AF331_17305
Mixed, incl. Transmembrane protein TMEM64, and MarR-type HTH domain: AF331_20445, AF331_20440, AF331_20435, AF331_20430, AF331_20425, GCA_900166615_00134
DNA replication, and DNA repair complex: dnaN, dnaA, dnaB, pcrA, ligA, AF331_15240, AF331_14640, AF331_13500, AF331_11715, recX, dnaX, uvrB, uvrA, GCA_900166615_02552, topA, polC, recA, topB, mutS, mutL, lexA, AF331_05870, sbcD, AF331_05815, AF331_05600, AF331_04310, AF331_03545, AF331_03500, dinG, AF331_03065, dinB, AF331_02615, dnaG, holA, GCA_900166615_04152, uvrC, polA, dnaE, AF331_21665, AF331_21655
Mismatch repair, and DNA excision: dnaN, dnaA, dnaB, pcrA, ligA, AF331_15240, AF331_14640, AF331_13500, AF331_11715, dnaX, uvrB, uvrA, polC, AF331_05870, dinG, dnaG, holA, uvrC, dnaE, AF331_21665, AF331_21655
Mixed, incl. Domain of unknown function DUF1648, and Domain of unknown function DUF4179: AF331_10550, AF331_10545, GCA_900166615_01782, AF331_10535, AF331_10530, AF331_10525
Mixed, incl. Nitronate monooxygenase activity, and Asexual sporulation: AF331_20065, GCA_900166615_00205, AF331_14820, AF331_14815, AF331_14810, AF331_14805, AF331_14800, AF331_14795, AF331_14790, GCA_900166615_01880, sspK, AF331_07285, AF331_07280, GCA_900166615_03282, AF331_05020, GCA_900166615_03285, sspN, tlp, AF331_05005, AF331_05000, AF331_04760, AF331_04750, AF331_04745, GCA_900166615_03343, AF331_04740
DNA polymerase complex, and Helix-hairpin-helix motif: dnaN, dnaA, AF331_11715, dnaX, polC, dinG, holA, dnaE, AF331_21665, AF331_21655
Mixed, incl. Nitronate monooxygenase activity, and Tetracycline resistance protein TetA/multidrug resistance protein MdtG: AF331_14820, AF331_14815, AF331_14810, AF331_14805, AF331_14800, AF331_14795, AF331_14790, AF331_07285, AF331_07280, AF331_04760, AF331_04750, AF331_04745, GCA_900166615_03343, AF331_04740
Mixed, incl. Nitronate monooxygenase, and ABC transporter, permease: AF331_14820, AF331_14815, AF331_14810, AF331_14805, AF331_14800, AF331_14795, AF331_14790
Nitronate monooxygenase activity, and Tetracycline resistance protein TetA/multidrug resistance protein MdtG: AF331_04760, AF331_04750, AF331_04745, GCA_900166615_03343, AF331_04740
Mixed, incl. Asexual sporulation, and Redoxin: AF331_20065, GCA_900166615_00205, GCA_900166615_01880, sspK, GCA_900166615_03282, AF331_05020, GCA_900166615_03285, sspN, tlp, AF331_05005, AF331_05000
DNA polymerase complex: AF331_11715, dnaX, holA, dnaE, AF331_21665
